One subsystem of EMBL GEMs Actinomadura formosensis NBRC 14204, a genome-scale metabolic model of Actinomadura formosensis NBRC 14204: 13 reactions and 2 genes.
The model file names no subsystems; reactions are grouped by the subsystem or pathway that their identifiers have in BiGG, VMH, KEGG or MetaCyc, so a group may be only a fragment of its pathway.

reaction | equation | compartment | EC | gene rule | PMID
4-hydroxybenzaldehyde transport via diffusion (extracellular to periplasm) | 4-Hydroxybenzaldehyde [extracellular space] <-> 4-Hydroxybenzaldehyde [periplasm] | several | - | WP_067803355.1 | -
Arsenate transporter (extracellular to periplasm) | Arsenate [extracellular space] <-> Arsenate [periplasm] | several | - | WP_067803355.1 | -
Benzoate transport via diffusion (extracellular to periplasm) | Benzoate [extracellular space] <-> Benzoate [periplasm] | several | - | WP_067803355.1 | -
Deoxyadenosine transport via diffusion (extracellular to periplasm) | Deoxyadenosine [extracellular space] <-> Deoxyadenosine [periplasm] | several | - | - | -
Deoxycytidine transport via diffusion (extracellular to periplasm) | Deoxycytidine [extracellular space] <-> Deoxycytidine [periplasm] | several | - | - | -
Guanine transport via diffusion (extracellular to periplasm) | Guanine [extracellular space] <-> Guanine [periplasm] | several | - | WP_067803355.1 | -
4-hydroxyphenylacetate transport via diffusion (extracellular to periplasm) | 4-Hydroxyphenylacetate [extracellular space] <-> 4-Hydroxyphenylacetate [periplasm] | several | - | WP_067803147.1 | -
Isobutyrate transport via diffusion (extracellular to periplasm) | Isobutyrate [extracellular space] <-> Isobutyrate [periplasm] | several | - | WP_067803355.1 | -
Octadecanoate transport via facilitated irreversible diffusion (extracellular to periplasm) | Octadecanoate (n-C18:0) [extracellular space] -> Octadecanoate (n-C18:0) [periplasm] | several | - | - | -
Oxalate:Formate antiporter (extracellular to periplasm) | Oxalate [extracellular space] <-> Oxalate [periplasm] | several | - | WP_067803355.1 | -
Protoheme transport irreversible out via diffusion (periplasm to extracellular) | Protoheme [periplasm] -> Protoheme [extracellular space] | several | - | - | -
Toluene  outer membrane porin transport | Toluene [extracellular space] <-> Toluene [periplasm] | several | - | WP_067803355.1 | -
Vanillate transport via diffusion  extracellular to periplasm | Vanillate [extracellular space] <-> Vanillate [periplasm] | several | - | - | -

Genes: WP_067803355.1, WP_067803147.1

Subsystem: Transport, Outer Membrane